A KEGG organism pathway
Organism: Petrimonas mucosa (Prokaryotes > Bacteria > Bacteroidota > Petrimonas)
Projected from a reference pathway through KEGG orthologs, so not all of it need apply to this organism.

Reaction sequence 1 (genes listed for only part of it):
1. Malonyl-[acyl-carrier protein] => Malonyl-[acp] methyl ester. Reaction R09543. No gene is listed for this step.
2. Malonyl-[acp] methyl ester => 3-Ketoglutaryl-[acp] methyl ester. Malonyl-[acp] methyl ester + Malonyl-[acyl-carrier protein] <=> 3-Ketoglutaryl-[acp] methyl ester + CO2 + Acyl-carrier protein (R10115, EC 2.3.1.179). Catalysed by 3-oxoacyl-[acyl-carrier-protein] synthase II: fabF (ING2E5A_0689).
3. 3-Ketoglutaryl-[acp] methyl ester => 3-Hydroxyglutaryl-[acp] methyl ester. 3-Ketoglutaryl-[acp] methyl ester + NADPH + H+ <=> 3-Hydroxyglutaryl-[acp] methyl ester + NADP+ (R10116, EC 1.1.1.100). Catalysed by 3-oxoacyl-[acyl-carrier protein] reductase: fabG (ING2E5A_1743), ywfH (ING2E5A_2338).
4. 3-Hydroxyglutaryl-[acp] methyl ester => Enoylglutaryl-[acp] methyl ester. Reaction R10117. No gene is listed for this step.
5. Enoylglutaryl-[acp] methyl ester => Glutaryl-[acp] methyl ester. Enoylglutaryl-[acp] methyl ester + NADPH + H+ <=> Glutaryl-[acp] methyl ester + NADP+ (R10118, EC 1.3.1.10). Catalysed by enoyl-[acyl-carrier protein] reductase I: fabI2 (ING2E5A_0316).
6. Glutaryl-[acp] methyl ester => 3-Ketopimeloyl-[acp] methyl ester. Glutaryl-[acp] methyl ester + Malonyl-[acyl-carrier protein] <=> 3-Ketopimeloyl-[acp] methyl ester + CO2 + Acyl-carrier protein (R10119, EC 2.3.1.179). Catalysed by 3-oxoacyl-[acyl-carrier-protein] synthase II: fabF.
7. 3-Ketopimeloyl-[acp] methyl ester => 3-Hydroxypimeloyl-[acp] methyl ester. 3-Ketopimeloyl-[acp] methyl ester + NADPH + H+ <=> 3-Hydroxypimeloyl-[acp] methyl ester + NADP+ (R10120, EC 1.1.1.100). Catalysed by 3-oxoacyl-[acyl-carrier protein] reductase: fabG, ywfH.
8. 3-Hydroxypimeloyl-[acp] methyl ester => Enoylpimeloyl-[acp] methyl ester. Reaction R10121. No gene is listed for this step.
9. Enoylpimeloyl-[acp] methyl ester => Pimeloyl-[acyl-carrier protein] methyl ester. Enoylpimeloyl-[acp] methyl ester + NADPH + H+ <=> Pimeloyl-[acyl-carrier protein] methyl ester + NADP+ (R10122, EC 1.3.1.10). Catalysed by enoyl-[acyl-carrier protein] reductase I: fabI2.
10. Pimeloyl-[acyl-carrier protein] methyl ester => Pimeloyl-[acyl-carrier protein]. Reaction R09725. No gene is listed for this step.

Further reactions:
- Dethiobiotin => Biotin. Dethiobiotin + Sulfur donor + 2 S-Adenosyl-L-methionine + 2 e- + 2 H+ <=> Biotin + 2 L-Methionine + 2 5'-Deoxyadenosine (R01078, EC 2.8.1.6). Catalysed by biotin synthase: ING2E5A_2496.
- Biotin => Biotinyl-5'-AMP. ATP + Biotin <=> Diphosphate + Biotinyl-5'-AMP (R01074, EC 6.3.4.15). Catalysed by BirA family transcriptional regulator, biotin operon repressor / biotin---[acetyl-CoA-carboxylase] ligase: birA (ING2E5A_0929).
- Biotinyl-5'-AMP => Holo-[carboxylase]. Biotinyl-5'-AMP + Apo-[carboxylase] <=> AMP + Holo-[carboxylase] (R05145, EC 6.3.4.15). Catalysed by BirA family transcriptional regulator, biotin operon repressor / biotin---[acetyl-CoA-carboxylase] ligase: birA.

Other genes on the map:
- ING2E5A_0514: 8-amino-7-oxononanoate synthase [K00654; EC 2.3.1.50]

Name of this pathway: Biotin metabolism - Petrimonas mucosa
KEGG pathway pmuc00780
Class: Metabolism > Metabolism of cofactors and vitamins
